# Vesicle trafficking > Golgi-ER retrograde trafficking

Organism: Lactuca sativa
Source: MapMan bin assignment (PLAZA 5.0)

Vesicle trafficking > Golgi-ER retrograde trafficking > Coat protein I (COPI) coatomer machinery (21):
- Lsat_1_v5_gn_0_34441
- Lsat_1_v5_gn_1_113340
- Lsat_1_v5_gn_1_16420
- Lsat_1_v5_gn_1_34861
- Lsat_1_v5_gn_1_35740
- Lsat_1_v5_gn_1_50861
- Lsat_1_v5_gn_1_86700
- Lsat_1_v5_gn_2_24380
- Lsat_1_v5_gn_2_65680
- Lsat_1_v5_gn_3_66800
- Lsat_1_v5_gn_4_103400
- Lsat_1_v5_gn_4_116501
- Lsat_1_v5_gn_5_118681
- Lsat_1_v5_gn_5_130021
- Lsat_1_v5_gn_5_135500
- Lsat_1_v5_gn_7_30780
- Lsat_1_v5_gn_7_31180
- Lsat_1_v5_gn_7_89100
- Lsat_1_v5_gn_8_126200
- Lsat_1_v5_gn_8_94381
- Lsat_1_v5_gn_9_73420

Vesicle trafficking > Golgi-ER retrograde trafficking > protein cargo receptor activities (16):
- Lsat_1_v5_gn_9_108881
- Lsat_1_v5_gn_2_85620
- Lsat_1_v5_gn_9_43801
- Lsat_1_v5_gn_9_117321
- Lsat_1_v5_gn_3_34641
- Lsat_1_v5_gn_2_46140
- Lsat_1_v5_gn_1_72000
- Lsat_1_v5_gn_1_22441
- Lsat_1_v5_gn_7_80861
- Lsat_1_v5_gn_5_4920
- Lsat_1_v5_gn_7_108961
- Lsat_1_v5_gn_4_117761
- Lsat_1_v5_gn_7_91001
- Lsat_1_v5_gn_5_81680
- Lsat_1_v5_gn_1_111560
- Lsat_1_v5_gn_4_127661

Vesicle trafficking > Golgi-ER retrograde trafficking > vesicle tethering (21):
Lsat_1_v5_gn_1_58860, Lsat_1_v5_gn_2_18300, Lsat_1_v5_gn_2_26321, Lsat_1_v5_gn_2_82101, Lsat_1_v5_gn_3_17681, Lsat_1_v5_gn_4_28660, Lsat_1_v5_gn_4_41841, Lsat_1_v5_gn_4_64481, Lsat_1_v5_gn_4_73880, Lsat_1_v5_gn_4_76761, Lsat_1_v5_gn_5_18780, Lsat_1_v5_gn_5_93841, Lsat_1_v5_gn_6_63001, Lsat_1_v5_gn_7_30301, Lsat_1_v5_gn_7_58641, Lsat_1_v5_gn_7_94920, Lsat_1_v5_gn_8_142320, Lsat_1_v5_gn_9_124460, Lsat_1_v5_gn_9_48260, Lsat_1_v5_gn_9_49400, Lsat_1_v5_gn_9_52061

Identifier: 22.2
Parent bin: Vesicle trafficking
Child terms with annotated genes: Vesicle trafficking > Golgi-ER retrograde trafficking > Coat protein I (COPI) coatomer machinery (21); Vesicle trafficking > Golgi-ER retrograde trafficking > protein cargo receptor activities (16); Vesicle trafficking > Golgi-ER retrograde trafficking > vesicle tethering (21)
